# Methane metabolism - Candidatus Uzinura diaspidicola
KEGG pathway udi00680
Organism: Candidatus Uzinura diaspidicola (Prokaryotes > Bacteria > Bacteroidota > Uzinura)
Projected from a reference pathway through KEGG orthologs, so not all of it need apply to this organism.
Class: Metabolism > Energy metabolism

Methane is metabolized principally by methanotrophs and methanogens in the global carbon cycle. Methanotrophs consume methane as the only source of carbon, while methanogens produce methane as a metabolic byproduct. Methylotrophs, which are microorganisms that can obtain energy for growth by oxidizing one-carbon compounds, such as methanol and methane, are situated between methanotrophs and methanogens. Methanogens can obtain energy for growth by converting a limited number of substrates to methane under anaerobic conditions. Three types of methanogenic pathways are known: CO2 to methane, methanol to methane, and acetate to methane. Methanogens use 2-mercaptoethanesulfonate (CoM; coenzyme M) as the terminal methyl carrier in methanogenesis and have four enzymes for CoM biosynthesis. Coenzyme B-Coenzyme M heterodisulfide reductase (Hdr), requiring for the final reaction steps of methanogenic pathway, is divided into two types: cytoplasmic HdrABC in most methanogens and membrane-bound HdrED in Methanosarcina species. In methanotrophs and methyltrophs methane is oxidized to form formaldehyde, which is at the diverging point for further oxidation to CO2 for energy source and assimilation for biosynthesis. There are three pathways that convert formaldehyde to C2 or C3 compounds: serine pathway, ribulose monophosphate pathway, and xylulose monophosphate pathway. The first two pathways are found in prokaryotes and the third is found in yeast. As a special case of methylotrophs, various amines can be used as carbon sources in trimethylamine metabolism.

## Reactions
  2-Phospho-D-glycerate <=> Phosphoenolpyruvate. 2-Phospho-D-glycerate <=> Phosphoenolpyruvate + H2O (R00658, EC 4.2.1.11). Catalysed by enolase 1/2/3: eno (ASNER_178).
  Acetate <=> Acetyl phosphate. ATP + Acetate <=> ADP + Acetyl phosphate (R00315, EC 2.7.2.1). Catalysed by acetate kinase: ASNER_228.
  Acetyl phosphate <=> Acetyl-CoA. Acetyl-CoA + Orthophosphate <=> CoA + Acetyl phosphate (R00230, EC 2.3.1.8). Catalysed by phosphate acetyltransferase: pta (ASNER_227).
